EMBL GEMs Anaerolinea thermophila UNI 1: Reactions with no subsystem
Organism: Anaerolinea thermophila UNI 1
18 reactions and 13 genes.

- NADP+ + Butanol → Butanal + H+ + NADPH in the cytosol. Alcohol dehydrogenase (butanol) NADP depnedent (EC 1.1.1, 1.1.1.-, 1.1.1.1), encoded by WP_013559876.1.
- Arsenate + Reduced thioredoxin → Arsenite + H2O + Oxidized thioredoxin in the cytosol. Arsenate reductase (thioredoxin) (EC 1.20.4.4), encoded by WP_013558477.1.
- L-Glutamate + Mercaptopyruvate → 2-Oxoglutarate + L-Cysteine in the cytosol. Cysteine transaminase irreversible (EC 2.6.1.3), no gene assigned.
- L-Cysteine + H+ + NADPH → L-Alanine + Hydrogen sulfide + NADP+ in the cytosol. Cysteine lyase (nadph), encoded by WP_013560257.1.
- 0.000215957 10-Formyltetrahydrofolate + 0.497466 L-Alanine + 0.000215957 S-Adenosyl-L-methionine + 0.286451 L-Arginine + 0.233442 L-Asparagine + 0.233442 L-Aspartate + 52.4155 ATP + 0.00504062 Calcium + 0.00504062 Chloride + 0.000557809 CoA + 9.68419e-05 Co2+ + 0.129292 CTP + 0.000686609 Cu2+ + 0.0886878 L-Cysteine + 0.0253397 DATP + 0.0261638 DCTP + 0.0261638 DGTP + 0.0253397 DTTP + 0.000215957 FAD + 0.00650293 Fe2+ + 0.00756142 Fe3+ + 0.254849 L-Glutamine + 0.254849 L-Glutamate + 0.59329 Glycine + 0.208303 GTP + 47.0666 H2O + 0.0917461 L-Histidine + 0.281354 L-Isoleucine + 0.189029 Potassium + 0.436303 L-Leucine + 0.332324 L-Lysine + 0.148832 L-Methionine + 0.00840103 Magnesium + 0.000215957 5,10-Methylenetetrahydrofolate + 0.000669178 Mn2+ + 9.68419e-05 Menaquinol 8 + 0.00177318 NAD+ + 0.000432883 NADP+ + 0.179414 L-Phenylalanine + 0.214074 L-Proline + 0.000215957 Pyridoxal 5'-phosphate + 0.000215957 Riboflavin + 0.208977 L-Serine + 0.004201 Sulfate + 0.000215957 5,6,7,8-Tetrahydrofolate + 0.000215957 Thiamine diphosphate + 0.245675 L-Threonine + 0.0550478 L-Tryptophan + 0.133541 L-Tyrosine + 0.0968419 Undecaprenyl-diphospho-N-acetylmuramoyl-(N-acetylglucosamine)-L-ala-D-glu-meso-2,6-diaminopimeloyl-D-ala-D-ala + 0.139553 UTP + 0.409798 L-Valine + 0.000330231 Zinc → 52.2462 ADP + 52.2462 H+ + 52.242 Phosphate + 0.749462 Diphosphate in the cytosol. Biomass reaction, no gene assigned.
- 2 Reduced glutathione + S-Sulfo-L-cysteine ⇌ L-Cysteine + Oxidized glutathione + H+ + Sulfite in the cytosol. SCYSSL, no gene assigned.
- 8 H+ + Sulfite + 3 Ferredoxin (reduced form 4:2) → 3 H2O + Hydrogen sulfide + 3 Ferredoxin (oxidized form 4:2) in the cytosol. Sulfite reductase (ferredoxin dependent), no gene assigned.
- Acetaldehyde + H2O + Ferredoxin (oxidized form 4:2) → Acetate + 3 H+ + Ferredoxin (reduced form 4:2) in the cytosol. Acetaldehyde:ferredoxin oxidoreductase, encoded by WP_013559877.1.
- Glutaredoxin (oxidized) + 2 Reduced glutathione → Glutaredoxin (reduced) + Oxidized glutathione in the cytosol. Glutaredoxin reductase (EC 1.8.4.2), encoded by WP_013558704.1.
- Acetoacetyl-CoA + Acetyl-CoA + H2O → CoA + H+ + Hydroxymethylglutaryl CoA in the cytosol. Hydroxymethylglutaryl CoA synthase (ir) (EC 2.3.3.10), encoded by WP_041455733.1.
- 2 H+ + 2 NADPH + Hydroxymethylglutaryl CoA → CoA + 2 NADP+ + R Mevalonate in the cytosol. Hydroxymethylglutaryl CoA reductase (ir) (EC 1.1.1.34), encoded by WP_013561253.1.
- 5-Formamido-1-(5-phospho-D-ribosyl)imidazole-4-carboxamide → H2O + IMP in the cytosol. IMP cyclohydrolase (EC 3.5.4.10), encoded by WP_013559954.1.
- (S)-2-Acetolactate + H+ + NADPH → (R)-2,3-Dihydroxy-3-methylbutanoate + NADP+ in the cytosol. Acetohydroxy acid isomeroreductase (EC 1.1.1.86), no gene assigned.
- Nicotinate D-ribonucleotide + Diphosphate ⇌ H+ + Nicotinate + 5-Phospho-alpha-D-ribose 1-diphosphate in the cytosol. Nicotinate phosphoribosyltransferase, no gene assigned.
- H+ + NADH + O2 → Hydrogen peroxide + NAD+ in the cytosol. NADH oxidase (EC 1.6.3.3), encoded by WP_013560071.1 and WP_013560170.1.
- 3-Phospho-D-glyceroyl phosphate + ADP ⇌ 3-Phospho-D-glycerate + ATP in the cytosol. Phosphoglycerate kinase, encoded by WP_013559743.1.
- 3-Phospho-D-glycerate ⇌ D-Glycerate 2-phosphate in the cytosol. Phosphoglycerate mutase (EC 5.4.2.12), encoded by WP_013561393.1.
- D-Glucose 6-phosphate + H2O → D-Glucose + Phosphate in the cytosol. PPGKr (EC 3.1.3.9), encoded by WP_013560495.1.

Genes: WP_013559876.1, WP_013559877.1, WP_013558477.1, WP_013560257.1, WP_013558704.1, WP_013561253.1, WP_041455733.1, WP_013559954.1, WP_013560071.1, WP_013560170.1, WP_013559743.1, WP_013561393.1, WP_013560495.1